A KEGG organism pathway
Organism: Fructilactobacillus cliffordii (Prokaryotes > Bacteria > Bacilli > Fructilactobacillus)
Genes are placed on KEGG's reference pathway by orthology. The organism may not use every step.

## Reactions
* (S)-1-Pyrroline-5-carboxylate <=> L-Proline. L-Proline + NADP+ <=> (S)-1-Pyrroline-5-carboxylate + NADPH + H+ (R01251, EC 1.5.1.2). Catalysed by pyrroline-5-carboxylate reductase: proC (M3M38_03755).
* (S)-1-Pyrroline-5-carboxylate <=> L-Proline. L-Proline + NAD+ <=> (S)-1-Pyrroline-5-carboxylate + NADH + H+ (R01248, EC 1.5.1.2). Catalysed by pyrroline-5-carboxylate reductase: proC.
* Putrescine => N-Acetylputrescine. Acetyl-CoA + Putrescine <=> CoA + N-Acetylputrescine (R01154, EC 2.3.1.57). Catalysed by diamine N-acetyltransferase: M3M38_05150.
* Creatinine => N-Methylhydantoin. Creatinine + H2O <=> N-Methylhydantoin + Ammonia (R02922, EC 3.5.4.21). Catalysed by cytosine/creatinine deaminase: codA (M3M38_03625).
* L-1-Pyrroline-3-hydroxy-5-carboxylate => Hydroxyproline. Hydroxyproline + NAD+ <=> L-1-Pyrroline-3-hydroxy-5-carboxylate + NADH + H+ (R03291, EC 1.5.1.2). Catalysed by pyrroline-5-carboxylate reductase: proC.
* L-1-Pyrroline-3-hydroxy-5-carboxylate => Hydroxyproline. Hydroxyproline + NADP+ <=> L-1-Pyrroline-3-hydroxy-5-carboxylate + NADPH + H+ (R03293, EC 1.5.1.2). Catalysed by pyrroline-5-carboxylate reductase: proC.
* Peptide => L-Proline. Peptide + H2O <=> L-Proline + Peptide (R00135, EC 3.4.11.5). Catalysed by proline iminopeptidase: M3M38_05730.

The pathway described above: Arginine and proline metabolism - Fructilactobacillus cliffordii
KEGG pathway fcli00330
Class: Metabolism > Amino acid metabolism
